# Homologous recombination - Bacteroides ovatus
KEGG pathway boa03440
Organism: Bacteroides ovatus (Prokaryotes > Bacteria > Bacteroidota > Bacteroides)
Genes are placed on KEGG's reference pathway by orthology. The organism may not use every step.
Class: Genetic Information Processing > Replication and repair

Genes:
* pnp (Bovatus_02698): Polyribonucleotide nucleotidyltransferase [K00962; EC 2.7.7.8]
* ruvC (Bovatus_01734): Crossover junction endodeoxyribonuclease RuvC [K01159; EC 3.1.21.10]
* dnaC_2 (Bovatus_01085): Replicative DNA helicase [K02314; EC 5.6.2.3]
* dnaC_3 (Bovatus_01589): Replicative DNA helicase [K02314; EC 5.6.2.3]
* dnaG_2 (Bovatus_00996): DNA primase [K02316; EC 2.7.7.101]
* dnaG_3 (Bovatus_04049): DNA primase [K02316; EC 2.7.7.101]
* polA (Bovatus_03350): DNA polymerase I [K02335; EC 2.7.7.7]
* dnaE (Bovatus_02294): DNA polymerase III subunit alpha [K02337; EC 2.7.7.7]
* dnaN (Bovatus_01397): DNA polymerase III subunit beta [K02338; EC 2.7.7.7]
* Bovatus_00757: DNA polymerase III subunit delta [K02340; EC 2.7.7.7]
* dnaX_2 (Bovatus_03946): DNA polymerase III subunit tau [K02341; EC 2.7.7.7]
* Bovatus_01396: DNA polymerase III subunit epsilon [K02342; EC 2.7.7.7]
* polC (Bovatus_01476): DNA polymerase III PolC-type [K02342; EC 2.7.7.7]
* dnaX_1 (Bovatus_01690): DNA polymerase III subunit tau [K02343; EC 2.7.7.7]
* ssb_1 (Bovatus_00377): single-strand DNA-binding protein [K03111]
* ssb_2 (Bovatus_01578): single-strand DNA-binding protein [K03111]
* topB_1 (Bovatus_02135): DNA topoisomerase 3 [K03169; EC 5.6.2.1]
* topB_2 (Bovatus_02578): DNA topoisomerase 3 [K03169; EC 5.6.2.1]
* sbcC (Bovatus_00126): DNA repair protein SbcC/Rad50 [K03546]
* sbcD (Bovatus_00125): DNA repair protein SbcD/Mre11 [K03547]
* ruvB (Bovatus_03378): Holliday junction ATP-dependent DNA helicase RuvB [K03551; EC 5.6.2.4]
* recF (Bovatus_04522): DNA replication and repair protein RecF [K03629]
* recN (Bovatus_01394): DNA repair protein RecN (Recombination protein N) [K03631]
* recQ_1 (Bovatus_01908): ATP-dependent DNA helicase RecQ [K03654; EC 5.6.2.4]
* recQ_2 (Bovatus_03969): ATP-dependent DNA helicase RecQ [K03654; EC 5.6.2.4]
* recQ_3 (Bovatus_04055): ATP-dependent DNA helicase RecQ [K03654; EC 5.6.2.4]
* Bovatus_03429: Divergent AAA domain protein [K03655; EC 5.6.2.4]
* recG (Bovatus_04041): ATP-dependent DNA helicase RecG [K03655; EC 5.6.2.4]
* Bovatus_04836: Divergent AAA domain protein [K03655; EC 5.6.2.4]
* pcrA (Bovatus_00980): ATP-dependent DNA helicase PcrA [K03657; EC 5.6.2.4]
* helD (Bovatus_02598): Helicase IV [K03657; EC 5.6.2.4]
* priA (Bovatus_02819): Primosomal protein N' [K04066; EC 5.6.2.4]
* recR (Bovatus_00536): recombination protein RecR [K06187]
* recJ (Bovatus_04056): single-stranded-DNA-specific exonuclease [K07462; EC 3.1.-.-]
* recD2_5 (Bovatus_04838): ATP-dependent RecD-like DNA helicase [K10742; EC 5.6.2.3, 3.1.-.-]
